L-threonine biosynthesis in Desemzia incerta

Class: Amino-acid biosynthesis. Proteins placed by automatic annotation (unreviewed entries).

Sub-pathway: L-threonine from L-aspartate
Step 1 of 5: aspartate kinase (EC 2.7.2.4). Genes: SAMN04488506_0306 (A0A1I5V1K6)
  L-aspartate + ATP = 4-phospho-L-aspartate + ADP [RHEA:23776]
Step 2 of 5: aspartate-semialdehyde dehydrogenase (EC 1.2.1.11). Genes: asd (SAMN04488506_1148, A0A1I5WWK3)
  L-aspartate 4-semialdehyde + phosphate + NADP(+) = 4-phospho-L-aspartate + NADPH + H(+) [RHEA:24284]
